Cell cycle organisation > organellar DNA replication > genome stability maintenance
Salvia bowleyana, MapMan bin assignment (PLAZA 5.0)

Identifier: 13.5.8
Parent bin: Cell cycle organisation > organellar DNA replication
Child terms with annotated genes: Cell cycle organisation > organellar DNA replication > genome stability maintenance > recombinase (RecA) (3); Cell cycle organisation > organellar DNA replication > genome stability maintenance > DNA translocase (RecG) (2); Cell cycle organisation > organellar DNA replication > genome stability maintenance > RecA-activity modulator (RecX) (1); Cell cycle organisation > organellar DNA replication > genome stability maintenance > RecA-activity effector (RadA) (1)

Cell cycle organisation > organellar DNA replication > genome stability maintenance > recombinase (RecA) (3):
- SalBow6G4342
- SalBow8G3164
- SalBow6G4470

Cell cycle organisation > organellar DNA replication > genome stability maintenance > DNA translocase (RecG) (2):
SalBow8G3693 SalBow8G4798

Cell cycle organisation > organellar DNA replication > genome stability maintenance > RecA-activity modulator (RecX) (1):
SalBow8G5524

Cell cycle organisation > organellar DNA replication > genome stability maintenance > RecA-activity effector (RadA) (1):
SalBow2G1072
